A KEGG organism pathway
Organism: Escherichia coli BL21(DE3) (Prokaryotes > Bacteria > Enterobacteria > Escherichia)
Derived from the reference map by orthology, which does not show that the pathway is active here.

[Reaction sequence 1]
1) Nitrate => Nitrite. Nitrite + Acceptor + H2O <=> Nitrate + Reduced acceptor (R00798, EC 1.7.99.-). Catalysed by nitrate reductase / nitrite oxidoreductase, alpha subunit: narG (ECD_01202), narZ (ECD_01426); nitrate reductase / nitrite oxidoreductase, beta subunit: narH (ECD_01203), narY (ECD_01425); nitrate reductase gamma subunit: narI (ECD_01205), narV (ECD_01423); nitrate reductase (cytochrome): napA (ECD_02133); nitrate reductase (cytochrome), electron transfer subunit: napB (ECD_02130). Alternatively: Nitrate + Hydroquinone <=> Nitrite + Quinone + H2O (R09497, EC 1.7.5.1). Catalysed by nitrate reductase / nitrite oxidoreductase, alpha subunit: narG, narZ; nitrate reductase / nitrite oxidoreductase, beta subunit: narH, narY; nitrate reductase gamma subunit: narI, narV. Alternatively: 2 Ferrocytochrome + Nitrate <=> 2 Ferricytochrome + Nitrite + H2O (R03071, EC 1.9.6.1). Catalysed by nitrate reductase (cytochrome): napA.
2) Nitrite => Ammonia. Ammonia + 3 NAD+ + 2 H2O <=> Nitrite + 3 NADH + 3 H+ (R00787, EC 1.7.1.15). Catalysed by nitrite reductase (NADH) large subunit: nirB (ECD_03216); nitrite reductase (NADH) small subunit: nirD (ECD_03217). Alternatively: Ammonia + 2 H2O + 6 Ferricytochrome c <=> Nitrite + 6 Ferrocytochrome c + 6 H+ (R05712, EC 1.7.2.2). Catalysed by nitrite reductase (cytochrome c-552): nrfA (ECD_03942).

[Further reactions]
- Carbamoyl phosphate => Carbamate. ATP + Carbamate <=> ADP + Carbamoyl phosphate (R01395, EC 2.7.2.2). Catalysed by carbamate kinase: yahI (ECD_00278), ybcF (ECD_00471), yqeA (ECD_02707), ECD_03712.
- Ammonia => L-Glutamine. ATP + L-Glutamate + Ammonia <=> ADP + Orthophosphate + L-Glutamine (R00253, EC 6.3.1.2). Catalysed by glutamine synthetase: glnA (ECD_03755).
- L-Glutamate <=> Ammonia. L-Glutamate + NADP+ + H2O <=> 2-Oxoglutarate + Ammonia + NADPH + H+ (R00248, EC 1.4.1.13, 1.4.1.4). Catalysed by glutamate dehydrogenase (NADP+): gdhA (ECD_01730); glutamate synthase (NADPH) large chain: gltB (ECD_03077); glutamate synthase (NADPH) small chain: gltD (ECD_03078).
- L-Glutamine => L-Glutamate. 2 L-Glutamate + NADP+ <=> L-Glutamine + 2-Oxoglutarate + NADPH + H+ (R00114, EC 1.4.1.13). Catalysed by glutamate synthase (NADPH) large chain: gltB; glutamate synthase (NADPH) small chain: gltD.
- CO2 => HCO3-. HCO3- + H+ <=> CO2 + H2O (R10092, EC 4.2.1.1). Catalysed by carbonic anhydrase: can (ECD_00125), cynT (ECD_00293).
- HCO3- + Cyanate => Carbamate. Cyanate + H+ + HCO3- <=> CO2 + Carbamate (R03546, EC 4.2.1.104). Catalysed by cyanate lyase: cynS (ECD_00294).
- Hydroxylamine => Ammonia. Ammonia + NAD+ + H2O <=> Hydroxylamine + NADH + H+ (R00143, EC 1.7.99.1). Catalysed by hydroxylamine reductase: hcp (ECD_00878).

[Other genes on the map]
- narK (ECD_01201): nitrate/nitrite transporter [K02575]
- narU (ECD_01427): nitrate/nitrite transporter [K02575]

Name of this pathway: Nitrogen metabolism - Escherichia coli BL21(DE3)
KEGG pathway ebl00910
Class: Metabolism > Energy metabolism

[Modules complete in this genome]
- Dissimilatory nitrate reduction, nitrate => ammonia (M00530)
